A KEGG organism pathway
Organism: Vibrio neptunius (Prokaryotes > Bacteria > other Gammaproteobacteria > Vibrio)
Derived from the reference map by orthology, which does not show that the pathway is active here.
Only part of this genome's gene assignments is listed here.

[Reaction sequence 1]
Step 1: L-Glutamate => L-Glutamyl 5-phosphate. ATP + L-Glutamate <=> ADP + L-Glutamyl 5-phosphate (R00239, EC 2.7.2.11). Catalysed by glutamate 5-kinase: proB (KW548_05320).
Step 2: L-Glutamyl 5-phosphate => L-Glutamate 5-semialdehyde. L-Glutamate 5-semialdehyde + Orthophosphate + NADP+ <=> L-Glutamyl 5-phosphate + NADPH + H+ (R03313, EC 1.2.1.41). Catalysed by glutamate-5-semialdehyde dehydrogenase: KW548_05325.
Step 3: L-Glutamate 5-semialdehyde <=> (S)-1-Pyrroline-5-carboxylate. L-Glutamate 5-semialdehyde <=> (S)-1-Pyrroline-5-carboxylate + H2O (R03314). Non-enzymatic.
Step 4: (S)-1-Pyrroline-5-carboxylate <=> L-Proline. L-Proline + NADP+ <=> (S)-1-Pyrroline-5-carboxylate + NADPH + H+ (R01251, EC 1.5.1.2). Catalysed by pyrroline-5-carboxylate reductase: proC (KW548_03980).

[Reaction sequence 2]
Step 1: L-Proline => (S)-1-Pyrroline-5-carboxylate. L-Proline + Quinone <=> (S)-1-Pyrroline-5-carboxylate + Hydroquinone (R01253, EC 1.5.5.2). Catalysed by RHH-type transcriptional regulator, proline utilization regulon repressor / proline dehydrogenase / delta 1-pyrroline-5-carboxylate dehydrogenase: putA (KW548_19680).
Step 2: (S)-1-Pyrroline-5-carboxylate <=> L-Glutamate 5-semialdehyde. L-Glutamate 5-semialdehyde <=> (S)-1-Pyrroline-5-carboxylate + H2O (R03314). Non-enzymatic.
Step 3: L-Glutamate 5-semialdehyde => L-Glutamate. L-Glutamate 5-semialdehyde + NADP+ + H2O <=> L-Glutamate + NADPH + H+ (R13148, EC 1.2.1.88). Catalysed by RHH-type transcriptional regulator, proline utilization regulon repressor / proline dehydrogenase / delta 1-pyrroline-5-carboxylate dehydrogenase: putA.

[Reaction sequence 3 (genes listed for only part of it)]
Step 1: L-Arginine => N2-Succinyl-L-arginine. Succinyl-CoA + L-Arginine <=> CoA + N2-Succinyl-L-arginine (R00832, EC 2.3.1.109). Catalysed by arginine N-succinyltransferase: astA (KW548_03375).
Step 2: N2-Succinyl-L-arginine => N2-Succinyl-L-ornithine. Reaction R04189.
Step 3: N2-Succinyl-L-ornithine => N-Succinyl-L-glutamate 5-semialdehyde. Reaction R04217.
Step 4: N-Succinyl-L-glutamate 5-semialdehyde => N-Succinyl-L-glutamate. N-Succinyl-L-glutamate 5-semialdehyde + NAD+ + H2O <=> N-Succinyl-L-glutamate + NADH + H+ (R05049, EC 1.2.1.71). Catalysed by succinylglutamic semialdehyde dehydrogenase: astD (KW548_03380).
Step 5: N-Succinyl-L-glutamate => L-Glutamate. N-Succinyl-L-glutamate + H2O <=> L-Glutamate + Succinate (R00411, EC 3.5.1.96). Catalysed by succinylglutamate desuccinylase: KW548_11140.

[Further reactions]
* (S)-1-Pyrroline-5-carboxylate <=> L-Proline. L-Proline + NAD+ <=> (S)-1-Pyrroline-5-carboxylate + NADH + H+ (R01248, EC 1.5.1.2). Catalysed by pyrroline-5-carboxylate reductase: proC.
* L-Arginine => L-Ornithine. L-Arginine + H2O <=> L-Ornithine + Urea (R00551, EC 3.5.3.1). Catalysed by arginase: KW548_11725.
* L-Aspartate 4-semialdehyde + Putrescine => Carboxyspermidine. Putrescine + L-Aspartate 4-semialdehyde + NADPH + H+ <=> Carboxyspermidine + H2O + NADP+ (R09079, EC 1.5.1.43). Catalysed by carboxynorspermidine synthase: KW548_09380.
* Carboxyspermidine => Spermidine. Carboxyspermidine <=> Spermidine + CO2 (R09081, EC 4.1.1.96). Catalysed by carboxynorspermidine decarboxylase: nspC (KW548_09385).
* Creatinine => N-Methylhydantoin. Creatinine + H2O <=> N-Methylhydantoin + Ammonia (R02922, EC 3.5.4.21). Catalysed by cytosine/creatinine deaminase: KW548_17895.
* L-Glutamate 5-semialdehyde => L-Glutamate. L-Glutamate 5-semialdehyde + NAD+ + H2O <=> L-Glutamate + NADH + H+ (R00245, EC 1.2.1.88). Catalysed by RHH-type transcriptional regulator, proline utilization regulon repressor / proline dehydrogenase / delta 1-pyrroline-5-carboxylate dehydrogenase: putA.
* (S)-1-Pyrroline-5-carboxylate => L-Glutamate. (S)-1-Pyrroline-5-carboxylate + NAD+ + 2 H2O <=> L-Glutamate + NADH + H+ (R00707, EC 1.2.1.88). Catalysed by RHH-type transcriptional regulator, proline utilization regulon repressor / proline dehydrogenase / delta 1-pyrroline-5-carboxylate dehydrogenase: putA.
* L-1-Pyrroline-3-hydroxy-5-carboxylate => Hydroxyproline. Hydroxyproline + NAD+ <=> L-1-Pyrroline-3-hydroxy-5-carboxylate + NADH + H+ (R03291, EC 1.5.1.2). Catalysed by pyrroline-5-carboxylate reductase: proC.
* L-1-Pyrroline-3-hydroxy-5-carboxylate => Hydroxyproline. Hydroxyproline + NADP+ <=> L-1-Pyrroline-3-hydroxy-5-carboxylate + NADPH + H+ (R03293, EC 1.5.1.2). Catalysed by pyrroline-5-carboxylate reductase: proC.
* L-4-Hydroxyglutamate semialdehyde => L-erythro-4-Hydroxyglutamate. L-erythro-4-Hydroxyglutamate + NADH + H+ <=> L-4-Hydroxyglutamate semialdehyde + NAD+ + H2O (R05051, EC 1.2.1.88). Catalysed by RHH-type transcriptional regulator, proline utilization regulon repressor / proline dehydrogenase / delta 1-pyrroline-5-carboxylate dehydrogenase: putA.
* L-erythro-4-Hydroxyglutamate => (4R)-4-Hydroxy-2-oxoglutarate. L-erythro-4-Hydroxyglutamate + 2-Oxoglutarate <=> (4R)-4-Hydroxy-2-oxoglutarate + L-Glutamate (R05052, EC 2.6.1.1). Catalysed by aspartate aminotransferase: KW548_23860.
* L-1-Pyrroline-3-hydroxy-5-carboxylate => L-erythro-4-Hydroxyglutamate. L-1-Pyrroline-3-hydroxy-5-carboxylate + NAD+ + 2 H2O <=> L-erythro-4-Hydroxyglutamate + NADH + H+ (R04444, EC 1.2.1.88). Catalysed by RHH-type transcriptional regulator, proline utilization regulon repressor / proline dehydrogenase / delta 1-pyrroline-5-carboxylate dehydrogenase: putA.
* L-1-Pyrroline-3-hydroxy-5-carboxylate => L-erythro-4-Hydroxyglutamate. L-1-Pyrroline-3-hydroxy-5-carboxylate + NADP+ + 2 H2O <=> L-erythro-4-Hydroxyglutamate + NADPH + H+ (R04445, EC 1.2.1.88). Catalysed by RHH-type transcriptional regulator, proline utilization regulon repressor / proline dehydrogenase / delta 1-pyrroline-5-carboxylate dehydrogenase: putA.
* Peptide => L-Proline. Peptide + H2O <=> L-Proline + Peptide (R00135, EC 3.4.11.5). Catalysed by proline iminopeptidase: KW548_20160.
* 1,3-Diaminopropane + L-Aspartate 4-semialdehyde => Carboxynorspermidine. 1,3-Diaminopropane + L-Aspartate 4-semialdehyde + NADPH + H+ <=> Carboxynorspermidine + H2O + NADP+ (R09080, EC 1.5.1.43). Catalysed by carboxynorspermidine synthase: KW548_09380.
* Carboxynorspermidine => Norspermidine. Carboxynorspermidine <=> Norspermidine + CO2 (R09082, EC 4.1.1.96). Catalysed by carboxynorspermidine decarboxylase: nspC.

This pathway is Arginine and proline metabolism - Vibrio neptunius.
KEGG pathway vnp00330
Class: Metabolism > Amino acid metabolism

[Modules complete in this genome]
* Proline biosynthesis, glutamate => proline (M00015)
* Proline degradation, proline => glutamate (M00970)
